Isopentenyl diphosphate biosynthesis via DXP pathway in Sulfitobacter alexandrii

Class: Isoprenoid biosynthesis. Proteins placed by automatic annotation (unreviewed entries).

Sub-pathway: isopentenyl diphosphate from 1-deoxy-D-xylulose 5-phosphate
Step 1 of 6: 1-deoxy-D-xylulose-5-phosphate reductoisomerase (EC 1.1.1.267). Genes: dxr (BOO69_09240, A0A1J0WHB6)
  2-C-methyl-D-erythritol 4-phosphate + NADP(+) = 1-deoxy-D-xylulose 5-phosphate + NADPH + H(+) [RHEA:13717]
Step 3 of 6: 4-(cytidine 5'-diphospho)-2-C-methyl-D-erythritol kinase (EC 2.7.1.148). Genes: ispE (BOO69_03795, A0A1J0WEN1)
  4-CDP-2-C-methyl-D-erythritol + ATP = 4-CDP-2-C-methyl-D-erythritol 2-phosphate + ADP + H(+) [RHEA:18437]
Step 4 of 6: 2-C-methyl-D-erythritol 2,4-cyclodiphosphate synthase (EC 4.6.1.12); 2-C-methyl-D-erythritol 4-phosphate cytidylyltransferase (EC 2.7.7.60). Genes: ispDF (BOO69_07720, A0A1J0WG61)
  4-CDP-2-C-methyl-D-erythritol 2-phosphate = 2-C-methyl-D-erythritol 2,4-cyclic diphosphate + CMP [RHEA:23864]
  2-C-methyl-D-erythritol 4-phosphate + CTP + H(+) = 4-CDP-2-C-methyl-D-erythritol + diphosphate [RHEA:13429]
Step 5 of 6: (E)-4-hydroxy-3-methylbut-2-enyl-diphosphate synthase (flavodoxin) (EC 1.17.7.3). Genes: ispG (BOO69_09840, A0A1J0WHN1)
  (2E)-4-hydroxy-3-methylbut-2-enyl diphosphate + oxidized [flavodoxin] + H2O + 2 H(+) = 2-C-methyl-D-erythritol 2,4-cyclic diphosphate + reduced [flavodoxin] [RHEA:43604]
Step 6 of 6: 4-hydroxy-3-methylbut-2-enyl diphosphate reductase (EC 1.17.7.4). Genes: ispH (BOO69_01640, A0A1J0WD63)
  dimethylallyl diphosphate + 2 oxidized [2Fe-2S]-[ferredoxin] + H2O = (2E)-4-hydroxy-3-methylbut-2-enyl diphosphate + 2 reduced [2Fe-2S]-[ferredoxin] + 2 H(+) [RHEA:24825]
  isopentenyl diphosphate + 2 oxidized [2Fe-2S]-[ferredoxin] + H2O = (2E)-4-hydroxy-3-methylbut-2-enyl diphosphate + 2 reduced [2Fe-2S]-[ferredoxin] + 2 H(+) [RHEA:24488]
